AGORA2 Porphyromonas asaccharolytica PR426713P I: Cell wall biosynthesis
Organism: Porphyromonas asaccharolytica PR426713P I
29 reactions and 23 genes.
Reactions are grouped by the subsystem they have in other AGORA2 strains.

- CMP + 2 H+ + Plasmenylethanolamine <-> 1-Alkenyl-2-acylglycerol + CDP-ethanolamine(1-) in the cytoplasm. R07384, encoded by HMPREF9294_RS00990 or WP_004330463.1.
- Ethanolamine -> Acetaldehyde + Ammonium in the cytoplasm. Ethanolamine ammonia-lyase (EC 4.3.1.7), encoded by WP_004331644.1 or HMPREF9294_RS07190.
- Acetyl-CoA + D-Glucosamine 1-phosphate -> N-Acetyl-D-glucosamine 1-phosphate + CoA + H+ in the cytoplasm. glucosamine-1-phosphate N-acetyltransferase (EC 2.3.1.157), no gene assigned.
- D-Glucosamine 1-phosphate <-> D-Glucosamine 6-phosphate in the cytoplasm. phosphoglucosamine mutase (EC 5.4.2.10), encoded by 910312.3.216_3.peg.
- Prenol-45n teichoic acid + 45 UDPglucose <-> 45 H+ + Prenol-45n teichoic acid-glucose substituted + 45 UDP in the cytoplasm. Polyglycerol-phosphate alpha-glucosyltransferase, encoded by HMPREF9294_RS01760.
- dTDP-4-dehydro-6-deoxy-alpha-D-glucose(2-) -> dTDP-4-dehydro-6-deoxy-L-mannose(2-) in the cytoplasm. DTDP-4-Dehydrorhamnose 3, 5-Epimerase (EC 5.1.3.13), encoded by HMPREF9294_RS03250 or WP_004330925.1.
- Myristoyllipoteichoic acid (n=24), linked, unsubstituted + 24 UDPglucose <-> 24 H+ + Myristoyllipoteichoic acid (n=24), linked, glucose substituted + 24 UDP in the cytoplasm. Myristoyl-lipoteichoic acid synthesis n=24 linked glucose substituted, encoded by HMPREF9294_RS01760.
- Palmitoyllipoteichoic acid (n=24), linked, unsubstituted + 24 UDPglucose <-> 24 H+ + Palmitoyllipoteichoic acid (n=24), linked, glucose substituted + 24 UDP in the cytoplasm. Palmitoyl-lipoteichoic acid synthesis n=24 linked glucose substituted, encoded by HMPREF9294_RS01760.
- Stearoyllipoteichoic acid (n=24), linked, unsubstituted + 24 UDPglucose <-> 24 H+ + Stearoyllipoteichoic acid (n=24), linked, glucose substituted + 24 UDP in the cytoplasm. Stearoyl-lipoteichoic acsd synthesis n=24 linked glucose substituted, encoded by HMPREF9294_RS01760.
- Anteisopentadecanoyllipoteichoic acid (n=24), linked, unsubstituted + 24 UDPglucose <-> Anteisopentadecanoyllipoteichoic acid (n=24), linked, glucose substituted + 24 H+ + 24 UDP in the cytoplasm. Anteisopentadecanoyl-lipoteichoic acid synthesis n=24 linked glucose substituted, encoded by HMPREF9294_RS01760.
- Anteisoheptadecanoyllipoteichoic acid (n=24), linked, unsubstituted + 24 UDPglucose <-> Anteisoheptadecanoyllipoteichoic acid (n=24), linked, glucose substituted + 24 H+ + 24 UDP in the cytoplasm. Anteisoheptadecanoyl-lipoteichoic acid synthesis n=24 linked glucose substituted, encoded by HMPREF9294_RS01760.
- Isotetradecanoyllipoteichoic acid (n=24), linked, unsubstituted + 24 UDPglucose <-> 24 H+ + Isotetradecanoyllipoteichoic acid (n=24), linked, glucose substituted + 24 UDP in the cytoplasm. Isotetradecanoyl-lipoteichoic acid synthesis n=24 linked glucose substituted, encoded by HMPREF9294_RS01760.
- Isopentadecanoyllipoteichoic acid (n=24), linked, unsubstituted + 24 UDPglucose <-> 24 H+ + Isopentadecanoyllipoteichoic acid (n=24), linked, glucose substituted + 24 UDP in the cytoplasm. Isopentadecanoyl-lipoteichoic acid synthesis n=24 linked glucose substituted, encoded by HMPREF9294_RS01760.
- Isohexadecanoyllipoteichoic acid (n=24), linked, unsubstituted + 24 UDPglucose <-> 24 H+ + Isohexadecanoyllipoteichoic acid (n=24), linked, glucose substituted + 24 UDP in the cytoplasm. Isohexadecanoyl-lipoteichoic acid synthesis n=24 linked glucose substituted, encoded by HMPREF9294_RS01760.
- Isoheptadecanoyllipoteichoic acid (n=24), linked, unsubstituted + 24 UDPglucose <-> 24 H+ + Isoheptadecanoyllipoteichoic acid (n=24), linked, glucose substituted + 24 UDP in the cytoplasm. Isoheptadecanoyl-lipoteichoic acid synthesis n=24 linked glucose substituted, encoded by HMPREF9294_RS01760.
- H+ + NADPH + UDP-N-acetyl-3-O-(1-carboxyvinyl)-D-glucosamine -> NADP+ + UDP-N-acetylmuramate in the cytoplasm. UDP-N-acetylenolpyruvoylglucosamine reductase (EC 1.1.1.158), encoded by WP_004331051.1 or HMPREF9294_RS03950.
- L-alanine + ATP + UDP-N-acetylmuramate -> ADP + H+ + phosphate + UDP-N-acetylmuramoyl-L-alanine in the cytoplasm. UDP-N-acetylmuramoyl-L-alanine synthetase (EC 6.3.2.8), encoded by HMPREF9294_RS07060 or WP_004330946.1.
- ATP + D-Glutamate + UDP-N-acetylmuramoyl-L-alanine -> ADP + H+ + phosphate + UDP-N-acetylmuramoyl-L-alanyl-D-glutamate in the cytoplasm. UDP-N-acetylmuramoyl-L-alanyl-D-glutamate synthetase (EC 6.3.2.9), encoded by WP_004330523.1 or HMPREF9294_RS00995.
- ATP + L-lysine + UDP-N-acetylmuramoyl-L-alanyl-D-glutamate <-> ADP + H+ + phosphate + UDP-N-acetylmuramoyl-L-alanyl-alpha-D-glutamyl-L-lysine in the cytoplasm. UDP-N-acetylmuramoyl-L-alanyl-D-glutamate:L-lysine ligase, encoded by WP_052295447.1 or HMPREF9294_RS01975.
- meso-2,6-Diaminoheptanedioate + ATP + UDP-N-acetylmuramoyl-L-alanyl-D-glutamate -> ADP + H+ + phosphate + UDP-N-acetylmuramoyl-L-alanyl-D-gamma-glutamyl-meso-2,6-diaminopimelate in the cytoplasm. UDP-N-acetylmuramoyl-L-alanyl-D-glutamyl-meso-2,6-diaminopimelate synthetase (EC 6.3.2.13), encoded by HMPREF9294_RS00985.
- D-Alanyl-D-alanine + ATP + UDP-N-acetylmuramoyl-L-alanyl-D-gamma-glutamyl-meso-2,6-diaminopimelate -> ADP + H+ + phosphate + UDP-N-acetylmuramoyl-L-alanyl-D-glutamyl-meso-2,6-diaminopimeloyl-D-alanyl-D-alanine in the cytoplasm. UDP-N-acetylmuramoyl-L-alanyl-D-glutamyl-meso-2,6-diaminopimeloyl-D-alanyl-D-alanine synthetase (EC 6.3.2.15), encoded by HMPREF9294_RS04385.
- Undecaprenyl phosphate + UDP-N-acetylmuramoyl-L-alanyl-D-glutamyl-meso-2,6-diaminopimeloyl-D-alanyl-D-alanine -> Undecaprenyl-diphospho-N-acetylmuramoyl-L-alanyl-D-glutamyl-meso-2,6-diaminopimeloyl-D-alanyl-D-alanine + UMP in the cytoplasm. phospho-N-acetylmuramoyl-pentapeptide-transferase (meso-2,6-diaminopimelate) (EC 2.7.8.13), encoded by WP_004330463.1 or HMPREF9294_RS00990.
- UDP-N-acetyl-alpha-D-glucosamine(2-) + Undecaprenyl-diphospho-N-acetylmuramoyl-L-alanyl-D-glutamyl-meso-2,6-diaminopimeloyl-D-alanyl-D-alanine -> H+ + Undecaprenyl-diphospho-N-acetylmuramoyl-(N-acetylglucosamine)-L-ala-D-glu-meso-2,6-diaminopimeloyl-D-ala-D-ala + UDP in the cytoplasm. UDP-N-acetylglucosamine-N-acetylmuramyl-(pentapeptide)pyrophosphoryl-undecaprenol N-acetylglucosamine transferase (EC 2.4.1.227), encoded by WP_004331611.1 or HMPREF9294_RS07065.
- Peptidoglycan polymer (n-1 subunits) + H+ + Undecaprenyl-diphospho-N-acetylmuramoyl-(N-acetylglucosamine)-L-ala-D-glu-meso-2,6-diaminopimeloyl-D-ala-D-ala -> Peptidoglycan polymer (n subunits) + CO2 + Undecaprenyl diphosphate in the cytoplasm. Peptidoglycan subunit synthesis, no gene assigned.
- H2O + Undecaprenyl diphosphate -> H+ + phosphate + Undecaprenyl phosphate in the cytoplasm. undecaprenyl-diphosphatase (EC 3.6.1.27), encoded by HMPREF9294_RS08155.
- UDP-N-acetylmuramoyl-L-alanyl-gamma-D-glutamyl-L-lysyl-D-alanyl-D-alanine + Undecaprenyl phosphate -> Undecaprenyl-diphospho-N-acetylmuramoyl-L-alanyl-gamma-D-glutamyl-L-lysyl-D-alanyl-D-alanine + UMP in the cytoplasm. phospho-N-acetylmuramoyl-pentapeptide-transferase (gamma-glutamate) (EC 2.7.8.13), encoded by HMPREF9294_RS00990 or WP_004330463.1.
- Undecaprenyl-diphospho-N-acetylmuramoyl-L-alanyl-gamma-D-glutamyl-L-lysyl-D-alanyl-D-alanine + UDP-N-acetyl-alpha-D-glucosamine(2-) -> H+ + Undecaprenyl-diphospho-N-acetylmuramoyl-(N-acetylglucosamine)-L-alanyl-gamma-D-glutamyl-L-lysyl-D-alanyl-D-alanine + UDP in the cytoplasm. UDP-N-acetylglucosamine-N-acetylmuramyl-(pentapeptide)pyrophosphoryl-undecaprenol N-acetylglucosamine transferase (EC 2.4.1.227), encoded by HMPREF9294_RS07065 or WP_004331611.1.
- Farnesyl diphosphate + 8 Isopentenyl diphosphate -> 8 Diphosphate + Undecaprenyl diphosphate in the cytoplasm. Undecaprenyl diphosphate synthase (EC 2.5.1.31), encoded by HMPREF9294_RS03490.
- 2-Octaprenyl-6-methoxy-1,4-benzoquinone + S-Adenosyl-L-methionine -> 2-Octaprenyl-3-methyl-6-methoxy-1,4-benzoquinone + S-Adenosyl-L-homocysteine + H+ in the cytoplasm. URFGTT (EC 2.1.1.-), encoded by 910312.3.192_13.peg.